Pathway: Nonribosomal peptide structures - Sulfurospirillum multivorans
KEGG pathway smul01054
Organism: Sulfurospirillum multivorans (Prokaryotes > Bacteria > Campylobacterota > Sulfurospirillum)
Projected from a reference pathway through KEGG orthologs, so not all of it need apply to this organism.
Class: Metabolism > Metabolism of terpenoids and polyketides

Genes:
- SMUL_0108: putative aspartate racemase [K01779; EC 5.1.1.13]
